Organism: Azonexus hydrophilus. Proteins placed by automatic annotation (unreviewed entries).

Sub-pathway: CMP-3-deoxy-D-manno-octulosonate from 3-deoxy-D-manno-octulosonate and CTP
Step 1 of 1: 3-deoxy-manno-octulosonate cytidylyltransferase (EC 2.7.7.38). Genes: kdsB (BJN45_15270, A0A1R1I0K4)
  3-deoxy-alpha-D-manno-oct-2-ulosonate + CTP = CMP-3-deoxy-beta-D-manno-octulosonate + diphosphate [RHEA:23448]

Pathway: CMP-3-deoxy-D-manno-octulosonate biosynthesis (nucleotide-sugar biosynthesis) in Azonexus hydrophilus.
